Molybdopterin biosynthesis in Halogeometricum limi

Class: Cofactor biosynthesis. Proteins placed by automatic annotation (unreviewed entries).

Member: GTP 3',8-cyclase (EC 4.1.99.22). Genes: moaA (SAMN04488124_2608, A0A1I6HYF9)
  GTP + AH2 + S-adenosyl-L-methionine = (8S)-3',8-cyclo-7,8-dihydroguanosine 5'-triphosphate + 5'-deoxyadenosine + L-methionine + A + H(+) [RHEA:49576]
Member: cyclic pyranopterin monophosphate synthase (EC 4.6.1.17). Genes: moaC (SAMN04488124_1192, A0A1I6GKM3)
  (8S)-3',8-cyclo-7,8-dihydroguanosine 5'-triphosphate = cyclic pyranopterin phosphate + diphosphate [RHEA:49580]
Other members. Genes: SAMN04488124_2082 (A0A1I6HD30), SAMN04488124_2083 (A0A1I6HDG4)
